Organism: Zoysia japonica ssp. nagirizaki
Source: MapMan bin assignment (PLAZA 5.0)

Genes assigned to this bin (3):
- Zjn_sc00179.1.g00140.1.am.mkhc
- Zjn_sc00155.1.g00600.1.sm.mkhc
- Zjn_sc00152.1.g00410.1.sm.mkhc

MapMan bin: RNA biosynthesis > RNA polymerase III-dependent transcription > transcription factor (TFIIIa)
Identifier: 15.4.2
Parent bin: RNA biosynthesis > RNA polymerase III-dependent transcription
